Organism: Pontibacter qinzhouensis. Proteins placed by automatic annotation (unreviewed entries).

Member: mannonate dehydratase (EC 4.2.1.8). Genes: uxuA (FVR03_07730, A0A5C8KAH5), uxuA (FVR03_05900, A0A5C8KC41)
  D-mannonate = 2-dehydro-3-deoxy-D-gluconate + H2O [RHEA:20097]
Member: glucuronate isomerase (EC 5.3.1.12). Genes: uxaC (FVR03_07010, A0A5C8K9K6)
  aldehydo-D-galacturonate = keto-D-tagaturonate [RHEA:27702]
  D-glucuronate = D-fructuronate [RHEA:13049]

Pathway: pentose and glucuronate interconversion (carbohydrate metabolism) in Pontibacter qinzhouensis.
